L-valine biosynthesis in Fluviispira multicolorata

Class: Amino-acid biosynthesis. Proteins placed by automatic annotation (unreviewed entries).

Sub-pathway: L-valine from pyruvate
Step 1 of 4: acetolactate synthase (EC 2.2.1.6). Genes: ilvB (GCL57_03615, A0A833JFN2)
  2 pyruvate + H(+) = (2S)-2-acetolactate + CO2 [RHEA:25249]
Step 3 of 4: dihydroxy-acid dehydratase (EC 4.2.1.9). Genes: ilvD (GCL57_03600, A0A833N5U1)
  (2R,3R)-2,3-dihydroxy-3-methylpentanoate = (S)-3-methyl-2-oxopentanoate + H2O [RHEA:27694]
  (2R)-2,3-dihydroxy-3-methylbutanoate = 3-methyl-2-oxobutanoate + H2O [RHEA:24809]
Step 4 of 4: branched-chain-amino-acid transaminase (EC 2.6.1.42). Genes: GCL57_05745 (A0A833JEY3)
  L-isoleucine + 2-oxoglutarate = (S)-3-methyl-2-oxopentanoate + L-glutamate [RHEA:24801]
  L-valine + 2-oxoglutarate = 3-methyl-2-oxobutanoate + L-glutamate [RHEA:24813]
  L-leucine + 2-oxoglutarate = 4-methyl-2-oxopentanoate + L-glutamate [RHEA:18321]

Not placed at a step:
Other members. Genes: ilvC (GCL57_03605, A0A833N720)
